UMP biosynthesis via de novo pathway in Nitrospirillum iridis

Class: Pyrimidine metabolism. Proteins placed by automatic annotation (unreviewed entries).

Sub-pathway: (S)-dihydroorotate from bicarbonate
Step 1 of 3: carbamoyl-phosphate synthase (glutamine-hydrolyzing) (EC 6.3.5.5); glutaminase (EC 3.5.1.2). Genes: carA (FHS74_000282, A0A7X0ECW9)
  hydrogencarbonate + L-glutamine + 2 ATP + H2O = carbamoyl phosphate + L-glutamate + 2 ADP + phosphate + 2 H(+) [RHEA:18633]
  L-glutamine + H2O = L-glutamate + NH4(+) [RHEA:15889]
Step 1 of 3: carbamoyl-phosphate synthase (glutamine-hydrolyzing) (EC 6.3.5.5); carbamoyl-phosphate synthase (ammonia) (EC 6.3.4.16). Genes: carB (FHS74_000279, A0A7X0AUW3)
  hydrogencarbonate + L-glutamine + 2 ATP + H2O = carbamoyl phosphate + L-glutamate + 2 ADP + phosphate + 2 H(+) [RHEA:18633]
  hydrogencarbonate + NH4(+) + 2 ATP = carbamoyl phosphate + 2 ADP + phosphate + 2 H(+) [RHEA:18029]
Step 2 of 3: aspartate carbamoyltransferase (EC 2.1.3.2). Genes: pyrB (FHS74_001807, A0A7X0EC17)
  carbamoyl phosphate + L-aspartate = N-carbamoyl-L-aspartate + phosphate + H(+) [RHEA:20013]
Step 3 of 3: dihydroorotase (EC 3.5.2.3). Genes: pyrC (FHS74_005272, A0A7X0EF68)
  (S)-dihydroorotate + H2O = N-carbamoyl-L-aspartate + H(+) [RHEA:24296]

Sub-pathway: orotate from (S)-dihydroorotate (quinone route)
Step 1 of 1: dihydroorotate dehydrogenase (quinone) (EC 1.3.5.2). Genes: pyrD (FHS74_003130, A0A7X0EE03)
  (S)-dihydroorotate + a quinone = orotate + a quinol [RHEA:30187]

Sub-pathway: UMP from orotate
Step 1 of 2: orotate phosphoribosyltransferase (EC 2.4.2.10). Genes: pyrE (FHS74_005273, A0A7X0EF81)
  orotidine 5'-phosphate + diphosphate = orotate + 5-phospho-alpha-D-ribose 1-diphosphate [RHEA:10380]
Step 2 of 2: orotidine-5'-phosphate decarboxylase (EC 4.1.1.23). Genes: pyrF (FHS74_004170, A0A7X0B249)
  orotidine 5'-phosphate + H(+) = UMP + CO2 [RHEA:11596]
